Organism: Flavobacterium aciduliphilum. Proteins placed by automatic annotation (unreviewed entries).

Sub-pathway: glutaryl-CoA from L-lysine
Step 6 of 6: dihydrolipoyllysine-residue succinyltransferase (EC 2.3.1.61). Genes: CLV55_10429 (A0A328YFI8)
  N(6)-[(R)-dihydrolipoyl]-L-lysyl-[protein] + succinyl-CoA = N(6)-[(R)-S(8)-succinyldihydrolipoyl]-L-lysyl-[protein] + CoA [RHEA:15213]

Pathway: L-lysine degradation via saccharopine pathway (amino-acid degradation) in Flavobacterium aciduliphilum.
